EMBL GEMs Azospirillum humicireducens SgZ 5: Fatty acid activation
Organism: Azospirillum humicireducens SgZ 5
3 reactions and 3 genes.
The model file names no subsystems; reactions are grouped by the subsystem or pathway that their identifiers have in BiGG, VMH, KEGG or MetaCyc, so a group may be only a fragment of its pathway.

reaction | equation | compartment | EC | gene rule | PMID
FACOAL160: Fatty acid  CoA ligase  hexadecanoate | ATP + Coenzyme A + Hexadecanoate (n-C16:0) → AMP + Palmitoyl-CoA (n-C16:0CoA) + Diphosphate | cytosol | 6.2.1.3 | WP_063633525.1 or WP_063633775.1 or WP_063635999.1 | -
FACOAL161: Fatty acid  CoA ligase  hexadecenoate | ATP + Coenzyme A + Hexadecenoate (n-C16:1) → AMP + Hexadecenoyl-CoA (n-C16:1CoA) + Diphosphate | cytosol | - | WP_063633525.1 or WP_063633775.1 or WP_063635999.1 | -
FACOAL181: Fatty acid  CoA ligase  octadecenoate | ATP + Coenzyme A + Octadecenoate (n-C18:1) → AMP + Octadecenoyl-CoA (n-C18:1CoA) + Diphosphate | cytosol | - | WP_063633525.1 or WP_063633775.1 or WP_063635999.1 | -